Organism: Mus musculus (translated from human by orthology)
Evidence: text mining, prediction, high-throughput screens or automatic expansion of pathway diagrams; not curated as such by hand

Text-mined or predicted regulation:
Cdk2 (Cyclin-dependent kinase 2) acts on [this gene product] [NetworKIN; PMID 17570479]
Gsk3b (Glycogen synthase kinase-3 beta) acts on [this gene product] [NetworKIN; PMID 17570479]
Plk1 (Serine/threonine-protein kinase PLK1) acts on [this gene product] [REACH; PMID 34705620]
Rps6ka3 (Ribosomal protein S6 kinase alpha-3) acts on [this gene product] [NetworKIN; PMID 17570479]
Foxo1 (Forkhead box protein O1) induces transcription of [this gene product] [GEREDB; PMID 19050291, 20200974]
Nkx3-1 (Homeobox protein Nkx-3.1) induces transcription of [this gene product] [ExTRI; PMID 15705778, 24252419]
Ddit3 (DDIT3 upstream open reading frame protein) induces transcription of [this gene product] [ExTRI; PMID 24269637]
Ddit3 (DNA damage-inducible transcript 3 protein) induces transcription of [this gene product] [ExTRI; PMID 24269637]
Ets1 (Protein C-ets-1) regulates transcription of [this gene product] [PAZAR, DoRothEA confidence D; PMID 20019798]
Foxo3 (Forkhead box protein O3) induces transcription of [this gene product] [GEREDB; PMID 19807657]
Irf1 (Interferon regulatory factor 1) induces transcription of [this gene product] [GEREDB; PMID 19362089]
Mycn (N-myc proto-oncogene protein) induces transcription of [this gene product] [GEREDB; PMID 12880977]
Tp53 (Cellular tumor antigen p53) induces transcription of [this gene product] [ExTRI; PMID 21298033]
Transcription factors without a cited paper, each regulates transcription of [this gene product]: Cebpa, Ctcf, Hnf4a, Prdm14, Stat1, Tfap2c [PAZAR, DoRothEA confidence D]; Cebpb [ENCODE-proximal]; Egr1 [ENCODE-proximal, JASPAR, PAZAR, DoRothEA confidence C]; Hbp1, Sp2, Srebf1, Znf639 [ReMap, DoRothEA confidence D]
Phosphorylation at Thr163 by Cdk2 [KEA; PMID 17570479]; Gsk3b [KEA; PMID 17570479]; Mapk14 [KEA; PMID 17570479]
Phosphorylation at Ser308 by Mapk3 [PhosphoNetworks]; Mapk1 [PhosphoNetworks]

Target: Casp9
Identifier: Q8C3Q9
Protein name: Caspase-9